A KEGG organism pathway
Organism: Capnocytophaga haemolytica (Prokaryotes > Bacteria > Bacteroidota > Capnocytophaga)
Derived from the reference map by orthology, which does not show that the pathway is active here.

Reaction sequence 1:
Step 1: Pyruvate + Thiamin diphosphate => 2-(alpha-Hydroxyethyl)thiamine diphosphate. Pyruvate + Thiamin diphosphate <=> 2-(alpha-Hydroxyethyl)thiamine diphosphate + CO2 (R00014, EC 1.2.4.1). Catalysed by pyruvate dehydrogenase E1 component subunit alpha: AXF12_08395; pyruvate dehydrogenase E1 component subunit beta: AXF12_11685.
Step 2: 2-(alpha-Hydroxyethyl)thiamine diphosphate + Enzyme N6-(lipoyl)lysine <=> [Dihydrolipoyllysine-residue acetyltransferase] S-acetyldihydrolipoyllysine + Thiamin diphosphate (R03270, EC 1.2.4.1). Catalysed by pyruvate dehydrogenase E1 component subunit alpha: AXF12_08395; pyruvate dehydrogenase E1 component subunit beta: AXF12_11685.
Step 3: [Dihydrolipoyllysine-residue acetyltransferase] S-acetyldihydrolipoyllysine <=> Acetyl-CoA + Enzyme N6-(dihydrolipoyl)lysine. Acetyl-CoA + Enzyme N6-(dihydrolipoyl)lysine <=> CoA + [Dihydrolipoyllysine-residue acetyltransferase] S-acetyldihydrolipoyllysine (R02569, EC 2.3.1.12). Catalysed by pyruvate dehydrogenase E2 component (dihydrolipoyllysine-residue acetyltransferase): AXF12_08390.
- Alternative to steps 1-3: Pyruvate => Acetyl-CoA. Pyruvate + CoA + NAD+ <=> Acetyl-CoA + CO2 + NADH + H+ (R00209, EC 1.2.1.104). Catalysed by pyruvate dehydrogenase E1 component subunit alpha: AXF12_08395; pyruvate dehydrogenase E1 component subunit beta: AXF12_11685; dihydrolipoyl dehydrogenase: AXF12_08495, AXF12_05270; pyruvate dehydrogenase E2 component (dihydrolipoyllysine-residue acetyltransferase): AXF12_08390.
Step 4: Enzyme N6-(dihydrolipoyl)lysine <=> Enzyme N6-(lipoyl)lysine. Enzyme N6-(dihydrolipoyl)lysine + NAD+ <=> Enzyme N6-(lipoyl)lysine + NADH + H+ (R07618, EC 1.8.1.4). Catalysed by dihydrolipoyl dehydrogenase: AXF12_08495, AXF12_05270.

Reaction sequence 2:
Step 1: Acetyl-CoA <=> Acetyl phosphate. Acetyl-CoA + Orthophosphate <=> CoA + Acetyl phosphate (R00230, EC 2.3.1.8). Catalysed by phosphate acetyltransferase: AXF12_07530.
Step 2: Acetyl phosphate <=> Acetate. ATP + Acetate <=> ADP + Acetyl phosphate (R00315, EC 2.7.2.1). Catalysed by acetate kinase: AXF12_07535.

Further reactions:
- (S)-Malate <=> Pyruvate + CO2. (S)-Malate + NADP+ <=> Pyruvate + CO2 + NADPH + H+ (R00216, EC 1.1.1.40). Catalysed by malate dehydrogenase (oxaloacetate-decarboxylating)(NADP+): AXF12_01895.
- Oxaloacetate <=> (S)-Malate. (S)-Malate + NAD+ <=> Oxaloacetate + NADH + H+ (R00342, EC 1.1.1.37). Catalysed by malate dehydrogenase: AXF12_09020.
- Phosphoenolpyruvate => Pyruvate. ATP + Pyruvate <=> ADP + Phosphoenolpyruvate (R00200, EC 2.7.1.40). Catalysed by pyruvate kinase: AXF12_01890.
- Pyruvate => Acetate. Pyruvate + Ubiquinone + H2O <=> Acetate + Ubiquinol + CO2 (R03145, EC 1.2.5.1). Catalysed by pyruvate dehydrogenase (quinone): AXF12_02460.
- Acetyl-CoA => Malonyl-CoA. ATP + Acetyl-CoA + HCO3- <=> ADP + Orthophosphate + Malonyl-CoA (R00742, EC 6.4.1.2). Catalysed by acetyl-CoA carboxylase, biotin carboxylase subunit: AXF12_04370; acetyl-CoA carboxylase carboxyl transferase subunit alpha: AXF12_09850; acetyl-CoA carboxylase carboxyl transferase subunit beta: AXF12_00350; acetyl-CoA carboxylase biotin carboxyl carrier protein: AXF12_04365.
- Oxaloacetate <=> Phosphoenolpyruvate. ATP + Oxaloacetate <=> ADP + Phosphoenolpyruvate + CO2 (R00341, EC 4.1.1.49). Catalysed by phosphoenolpyruvate carboxykinase (ATP): AXF12_08515.
- Phosphoenolpyruvate => Pyruvate. Nucleoside triphosphate + Pyruvate <=> NDP + Phosphoenolpyruvate (R02320, EC 2.7.1.40). Catalysed by pyruvate kinase: AXF12_01890.
- (S)-Malate <=> Fumarate. (S)-Malate <=> Fumarate + H2O (R01082, EC 4.2.1.2). Catalysed by fumarate hydratase, class II: fumC (AXF12_08485).
- (S)-Lactate => Pyruvate. (S)-Lactate + 2 Ferricytochrome c <=> Pyruvate + 2 Ferrocytochrome c + 2 H+ (R00196, EC 1.1.2.3). Catalysed by L-lactate dehydrogenase (cytochrome): lldD (AXF12_05285).

The pathway described above: Pyruvate metabolism - Capnocytophaga haemolytica
KEGG pathway chg00620
Class: Metabolism > Carbohydrate metabolism

Modules complete in this genome:
- Phosphate acetyltransferase-acetate kinase pathway, acetyl-CoA => acetate (M00579)
- Pyruvate oxidation, pyruvate => acetyl-CoA (M00307)
